One subsystem of fwgem Scytosiphon promiscuus MALE, a genome-scale metabolic model of Scytosiphon promiscuus: 12 reactions and 16 genes.

1. formimidoyltetrahydrofolate cyclodeaminase
   5-formimidoyltetrahydrofolate + 2 H+ <-> ammonium + a 5,10-methenyltetrahydrofolate  (cytosol)
   Genes: S_promiscuus_M_contig13_2391_1

2. 5,10-Methenyltetrahydrofolate 5-hydrolase(decyclizing)
   a 5,10-methenyltetrahydrofolate + H2O <-> an N10-formyltetrahydrofolate + H+  (cytosol)
   Genes: (S_promiscuus_M_contig4_12437_1) or (S_promiscuus_M_contig38_11764_1) or (S_promiscuus_M_contig5_14836_1) or (S_promiscuus_M_contig11_1699_1)

3. 10-Formyltetrahydrofolate amidohydrolase
   an N10-formyltetrahydrofolate + H2O -> a tetrahydrofolate + formate + H+  (cytosol)
   Genes: S_promiscuus_M_contig44_13529_1

4. 5,10-Methylenetetrahydrofolate:glycine hydroxymethyltransferase
   L-serine + a tetrahydrofolate <-> glycine + a 5,10-methylenetetrahydrofolate + H2O  (cytosol)
   Genes: (S_promiscuus_M_contig4_12248_1) or (S_promiscuus_M_contig56_15695_1) or (S_promiscuus_M_contig26_7518_1) or (S_promiscuus_M_contig26_7518_1 and S_promiscuus_M_contig56_15695_1)

5. 5,10-methylenetetrahydrofolate:NADP+ oxidoreductase
   a 5,10-methylenetetrahydrofolate + NADP+ <-> a 5,10-methenyltetrahydrofolate + NADPH  (cytosol)
   Genes: (S_promiscuus_M_contig4_12437_1) or (S_promiscuus_M_contig38_11764_1) or (S_promiscuus_M_contig5_14836_1) or (S_promiscuus_M_contig11_1699_1)

6. Guanine aminohydrolase
   H+ + H2O + guanine -> ammonium + xanthine  (cytosol)
   Genes: (S_promiscuus_M_contig20_5814_1) or (S_promiscuus_M_contig19_4704_1)

7. xanthine:NAD+ oxidoreductase
   xanthine + NAD+ + H2O <-> urate + NADH + H+  (cytosol)
   Genes: (S_promiscuus_M_contig17_3794_1 and S_promiscuus_M_contig17_3793_1) or (S_promiscuus_M_contig23_6761_1 and S_promiscuus_M_contig8_18235_1) or (S_promiscuus_M_contig17_3793_1)

8. RXN-15124
   2-aminoprop-2-enoate -> 2-iminopropanoate  (cytosol)

9. RXN-15127
   2-iminopropanoate + H2O -> pyruvate + ammonium  (cytosol)
   Genes: S_promiscuus_M_contig41_12975_1

10. RXN-8751
   hypoxanthine + H2O + NAD+ <-> 6,8-dihydroxypurine + NADH + H+  (cytosol)
   Genes: (S_promiscuus_M_contig17_3794_1 and S_promiscuus_M_contig17_3793_1) or (S_promiscuus_M_contig17_3793_1)

11. RXN-8752
   6,8-dihydroxypurine + H2O + NAD+ -> urate + NADH + H+  (cytosol)
   Genes: (S_promiscuus_M_contig17_3794_1 and S_promiscuus_M_contig17_3793_1) or (S_promiscuus_M_contig17_3793_1)

12. RXN-8753
   purine + H2O + NAD+ -> 8-hydroxypurine + NADH + H+  (cytosol)
   Genes: (S_promiscuus_M_contig17_3794_1 and S_promiscuus_M_contig17_3793_1) or (S_promiscuus_M_contig17_3793_1)

Genes: S_promiscuus_M_contig13_2391_1, S_promiscuus_M_contig44_13529_1, S_promiscuus_M_contig4_12248_1, S_promiscuus_M_contig56_15695_1, S_promiscuus_M_contig26_7518_1, S_promiscuus_M_contig20_5814_1, S_promiscuus_M_contig19_4704_1, S_promiscuus_M_contig4_12437_1, S_promiscuus_M_contig38_11764_1, S_promiscuus_M_contig5_14836_1, S_promiscuus_M_contig11_1699_1, S_promiscuus_M_contig41_12975_1, S_promiscuus_M_contig17_3794_1, S_promiscuus_M_contig17_3793_1, S_promiscuus_M_contig23_6761_1, S_promiscuus_M_contig8_18235_1

Subsystem: purine nucleobases degradation II (anaerobic)